# RNA biosynthesis > RNA polymerase II-dependent transcription > transcription elongation > ELONGATOR transcription elongation complex > associated regulatory component DRL1

Organism: Cucumis sativus
Source: MapMan bin assignment (MapMan store resource 536)

Genes assigned to this bin (2):
- csav3_6g033610
- csav3_6g032530

Identifier: 15.3.5.2.7
Parent bin: RNA biosynthesis > RNA polymerase II-dependent transcription > transcription elongation > ELONGATOR transcription elongation complex
